# Cysteine and methionine metabolism - Rickettsia philipii
KEGG pathway rph00270
Organism: Rickettsia philipii (Prokaryotes > Bacteria > Alphaproteobacteria > Rickettsia)
Derived from the reference map by orthology, which does not show that the pathway is active here.
Class: Metabolism > Amino acid metabolism

Cysteine and methionine are sulfur-containing amino acids. Cysteine is synthesized from serine through different pathways in different organism groups. In bacteria and plants, cysteine is converted from serine (via acetylserine) by transfer of hydrogen sulfide. In animals, methionine-derived homocysteine is used as sulfur source and its condensation product with serine (cystathionine) is converted to cysteine. Cysteine is metabolized to pyruvate in multiple routes. Methionine is an essential amino acid, which animals cannot synthesize. In bacteria and plants, methionine is synthesized from aspartate. S-Adenosylmethionine (SAM), synthesized from methionine and ATP, is a methyl group donor in many important transfer reactions including DNA methylation for regulation of gene expression. SAM may also be used to regenerate methionine in the methionine salvage pathway.

[Reactions]
5'-Methylthioadenosine => S-Methyl-5-thio-D-ribose 1-phosphate. 5'-Methylthioadenosine + Orthophosphate <=> Adenine + S-Methyl-5-thio-D-ribose 1-phosphate (R01402, EC 2.4.2.28). Catalysed by purine-nucleoside/S-methyl-5'-thioadenosine phosphorylase / adenosine deaminase: RSA_03730.
L-Aspartate => 4-Phospho-L-aspartate. ATP + L-Aspartate <=> ADP + 4-Phospho-L-aspartate (R00480, EC 2.7.2.4). Catalysed by aspartate kinase: RSA_06435.
4-Phospho-L-aspartate => L-Aspartate 4-semialdehyde. L-Aspartate 4-semialdehyde + Orthophosphate + NADP+ <=> 4-Phospho-L-aspartate + NADPH + H+ (R02291, EC 1.2.1.11). Catalysed by aspartate-semialdehyde dehydrogenase: RSA_02365.
2-Oxobutanoate <=> (S)-2-Aminobutanoate. (S)-2-Aminobutanoate + 2-Oxoglutarate <=> 2-Oxobutanoate + L-Glutamate (R10991, EC 2.6.1.42). Catalysed by branched-chain amino acid aminotransferase: RSA_03290.
3-Sulfino-L-alanine => 3-Sulfinylpyruvate. 3-Sulfino-L-alanine + 2-Oxoglutarate <=> 3-Sulfinylpyruvate + L-Glutamate (R02619, EC 2.6.1.1). Catalysed by aspartate aminotransferase: RSA_00655.
L-Cysteine <=> Mercaptopyruvate. L-Cysteine + 2-Oxoglutarate <=> Mercaptopyruvate + Glutamate (R00896, EC 2.6.1.1). Catalysed by aspartate aminotransferase: RSA_00655.
L-Cysteate <=> 3-Sulfopyruvate. L-Cysteate + 2-Oxoglutarate <=> 3-Sulfopyruvate + L-Glutamate (R02433, EC 2.6.1.1). Catalysed by aspartate aminotransferase: RSA_00655.
(2R)-3-Sulfolactate <=> 3-Sulfopyruvate. (2R)-3-Sulfolactate + NAD+ <=> 3-Sulfopyruvate + NADH + H+ (R07136, EC 1.1.1.37). Catalysed by malate dehydrogenase: RSA_02890.

[Compounds on the reference map, across all species]
S-Adenosyl-L-methionine; S-Adenosyl-L-homocysteine; Pyruvate; L-Alanine; L-Aspartate; Glutathione; Sulfate; L-Serine; L-Methionine; Sulfite; L-Cysteine; 2-Oxobutanoate; L-Homocysteine; 5'-Methylthioadenosine; 3-Phospho-D-glycerate; L-Homoserine; Hydrogen sulfide; Methanethiol; L-Aspartate 4-semialdehyde; L-Cystine; L-Cysteate; 3-Sulfino-L-alanine; D-Cysteine; Mercaptopyruvate; O-Acetyl-L-serine; O-Phospho-L-serine; O-Acetyl-L-homoserine; O-Succinyl-L-homoserine; S-Adenosylmethioninamine; 4-Methylthio-2-oxobutanoic acid; 1-Aminocyclopropane-1-carboxylate; L-Homocystine; Thiocysteine; Dehydroalanine; L-Cystathionine; (S)-2-Aminobutanoate; L-Methionine S-oxide; 4-Phospho-L-aspartate; 5-Methylthio-D-ribose; N-Formylmethionine; 3-Phosphonooxypyruvate; S-Inosyl-L-homocysteine; S-Ribosyl-L-homocysteine; S-Methyl-5-thio-D-ribose 1-phosphate; S-Methyl-5-thio-D-ribulose 1-phosphate; Nicotianamine; Aminoacyl-L-methionine; S-Glutathionyl-L-cysteine; 3-Sulfinylpyruvate; 3-Sulfopyruvate; 3-Mercaptolactate; S-Sulfo-L-cysteine; Ethylene; 3-(Methylthio)propanoate; Sulfur dioxide; 1-Deoxy-D-xylulose 5-phosphate; HSO3-; (S)-3-Sulfolactate; (2R)-3-Sulfolactate; 1,2-Dihydroxy-5-(methylthio)pent-1-en-3-one; 2,3-Diketo-5-methylthiopentyl-1-phosphate; 2-Hydroxy-3-keto-5-methylthiopentenyl-1-phosphate; N-Acyl-L-homoserine lactone; 5'-S-Methyl-5'-thioinosine; gamma-L-Glutamyl-L-2-aminobutyrate; Ophthalmate; S-Methyl-1-thio-D-xylulose 5-phosphate

[Related pathways]
Glycolysis / Gluconeogenesis; Alanine, aspartate and glutamate metabolism; Glycine, serine and threonine metabolism; Valine, leucine and isoleucine biosynthesis; Taurine and hypotaurine metabolism; Glutathione metabolism; Pyruvate metabolism; Propanoate metabolism; Pantothenate and CoA biosynthesis; Terpenoid backbone biosynthesis
